EMBL GEMs Shimia marina CECT 7688: Citric Acid Cycle
Organism: Shimia marina CECT 7688
9 reactions and 9 genes.
The model file names no subsystems; reactions are grouped by the subsystem or pathway that their identifiers have in BiGG, VMH, KEGG or MetaCyc, so a group may be only a fragment of its pathway.

1. Oxoglutarate dehydrogenase (dihydrolipoamide S-succinyltransferase), EC 2.3.1.61
   CoA + S Succinyldihydrolipoamide -> Succinyl-CoA + Dihydrolipoamide  (cytosol)
   Genes: WP_058241415.1

2. Succinyl-CoA synthetase (ADP-forming), EC 6.2.1.5
   ATP + CoA + Succinate <-> ADP + Phosphate + Succinyl-CoA  (cytosol)
   Genes: WP_058241417.1 and WP_058241419.1

3. Fumarase, EC 4.2.1.2
   Fumarate + H2O <-> L-Malate  (cytosol)
   Genes: WP_058240768.1

4. Malate dehydrogenase, EC 1.1.1.37
   L-Malate + NAD+ <-> H+ + NADH + Oxaloacetate  (cytosol)
   Genes: WP_058241421.1

5. Citrate synthase, EC 2.3.3.3
   Acetyl-CoA + H2O + Oxaloacetate -> Citrate + CoA + H+  (cytosol)
   Genes: WP_058240683.1

6. Aconitase, EC 4.2.1.3
   Citrate <-> Isocitrate  (cytosol)
   Genes: WP_058239249.1

7. Aconitase (half-reaction B, Isocitrate hydro-lyase), EC 4.2.1.3
   Cis-Aconitate + H2O <-> Isocitrate  (cytosol)
   Genes: WP_058239249.1

8. Isocitrate dehydrogenase (NADP), EC 1.1.1.42
   Isocitrate + NADP+ <-> 2-Oxoglutarate + CO2 + NADPH  (cytosol)
   Genes: WP_058238146.1 or WP_058240863.1

9. Aconitase (half-reaction A, Citrate hydro-lyase), EC 4.2.1.3
   Citrate <-> Cis-Aconitate + H2O  (cytosol)
   Genes: WP_058239249.1

Genes: WP_058239249.1, WP_058241415.1, WP_058240683.1, WP_058240768.1, WP_058238146.1, WP_058240863.1, WP_058241421.1, WP_058241417.1, WP_058241419.1